Organism: Glarea lozoyensis 74030. Proteins placed by automatic annotation (unreviewed entries).

Sub-pathway: L-cysteine from L-homocysteine and L-serine
Step 1 of 2: cystathionine beta-synthase (EC 4.2.1.22). Genes: M7I_7331 (H0EX06)
  L-homocysteine + L-serine = L,L-cystathionine + H2O [RHEA:10112]

Pathway: L-cysteine biosynthesis (amino-acid biosynthesis) in Glarea lozoyensis 74030.
